# Solute transport > primary active transport > P-type ATPase superfamily > P2 family > P2A-type calcium cation-transporting ATPase (ECA)

Organism: Zea mays
Source: MapMan bin assignment (MapMan store resource 537)

Genes assigned to this bin (7):
- LOC103627612 (calcium-transporting ATPase 4, endoplasmic reticulum-type)
- LOC103643958 (calcium-transporting ATPase 3, endoplasmic reticulum-type)
- Zm00001d002996
- LOC103635958 (uncharacterized LOC103635958)
- LOC103639290 (calcium-transporting ATPase 4, endoplasmic reticulum-type)
- LOC100192002 (uncharacterized LOC100192002)
- LOC103647740 (calcium-transporting ATPase 4, endoplasmic reticulum-type)

Identifier: 24.1.2.2.1
Parent bin: Solute transport > primary active transport > P-type ATPase superfamily > P2 family
